MapMan bin: Phytohormone action > gibberellin > modification and degradation > gibberellin 2-oxidase (Ga2-Ox)
Species: Lotus japonicus
Database: MapMan bin assignment (MapMan store resource 543)
Identifier: 11.6.3.4
Parent bin: Phytohormone action > gibberellin > modification and degradation

Genes assigned to this bin (7):
- lotjagi4g1v0022600
- lotjagi4g1v0334300
- lotjagi3g1v0038300
- lotjagi3g1v0146700
- lotjagi6g1v0262100
- lotjagi5g1v0242200
- lotjagi6g1v0309500
